RNA processing > RNA 5'-end capping > CBP80-CBP20 mRNA Cap-Binding complex (CBC)
Digitaria exilis, MapMan bin assignment (PLAZA 5.0)

Identifier: 16.1.3
Parent bin: RNA processing > RNA 5'-end capping
Child terms with annotated genes: RNA processing > RNA 5'-end capping > CBP80-CBP20 mRNA Cap-Binding complex (CBC) > component CBP80 (2); RNA processing > RNA 5'-end capping > CBP80-CBP20 mRNA Cap-Binding complex (CBC) > component CBP20 (1)

RNA processing > RNA 5'-end capping > CBP80-CBP20 mRNA Cap-Binding complex (CBC) > component CBP80 (2):
- Dexi9A01G0035940
- Dexi9B01G0034600

RNA processing > RNA 5'-end capping > CBP80-CBP20 mRNA Cap-Binding complex (CBC) > component CBP20 (1):
- Dexi1B01G0018980
